Pathway: Histidine metabolism - Micromonospora profundi
KEGG pathway mprn00340
Organism: Micromonospora profundi (Prokaryotes > Bacteria > Actinomycetota > Micromonospora)
Projected from a reference pathway through KEGG orthologs, so not all of it need apply to this organism.
Only part of this genome's gene assignments is listed here.
Class: Metabolism > Amino acid metabolism

[Histidine biosynthesis, PRPP => histidine (module M00026, complete in this genome)]
(1) 5-Phospho-alpha-D-ribose 1-diphosphate <=> 1-(5-Phospho-D-ribosyl)-ATP. 1-(5-Phospho-D-ribosyl)-ATP + Diphosphate <=> ATP + 5-Phospho-alpha-D-ribose 1-diphosphate (R01071, EC 2.4.2.17). Catalysed by ATP phosphoribosyltransferase: hisG (Q3V37_26485).
(2) 1-(5-Phospho-D-ribosyl)-ATP => Phosphoribosyl-AMP. 1-(5-Phospho-D-ribosyl)-ATP + H2O <=> Phosphoribosyl-AMP + Diphosphate (R04035, EC 3.6.1.31). Catalysed by phosphoribosyl-ATP pyrophosphohydrolase: Q3V37_26490.
(3) Phosphoribosyl-AMP => 5-(5-Phospho-D-ribosylaminoformimino)-1-(5-phosphoribosyl)-imidazole-4-carboxamide. Phosphoribosyl-AMP + H2O <=> 5-(5-Phospho-D-ribosylaminoformimino)-1-(5-phosphoribosyl)-imidazole-4-carboxamide (R04037, EC 3.5.4.19). Catalysed by phosphoribosyl-AMP cyclohydrolase: hisI (Q3V37_16140).
(4) 5-(5-Phospho-D-ribosylaminoformimino)-1-(5-phosphoribosyl)-imidazole-4-carboxamide <=> N-(5'-Phospho-D-1'-ribulosylformimino)-5-amino-1-(5''-phospho-D-ribosyl)-4-imidazolecarboxamide (R04640, EC 5.3.1.16). Catalysed by phosphoribosyl isomerase A: priA (Q3V37_16045).
(5) N-(5'-Phospho-D-1'-ribulosylformimino)-5-amino-1-(5''-phospho-D-ribosyl)-4-imidazolecarboxamide => D-erythro-1-(Imidazol-4-yl)glycerol 3-phosphate. N-(5'-Phospho-D-1'-ribulosylformimino)-5-amino-1-(5''-phospho-D-ribosyl)-4-imidazolecarboxamide + L-Glutamine <=> D-erythro-1-(Imidazol-4-yl)glycerol 3-phosphate + 1-(5'-Phosphoribosyl)-5-amino-4-imidazolecarboxamide + L-Glutamate (R04558, EC 4.3.2.10). Catalysed by imidazole glycerol-phosphate synthase subunit HisF: hisF (Q3V37_16070); imidazole glycerol-phosphate synthase subunit HisH: hisH (Q3V37_16035).
(6) D-erythro-1-(Imidazol-4-yl)glycerol 3-phosphate => 3-(Imidazol-4-yl)-2-oxopropyl phosphate. D-erythro-1-(Imidazol-4-yl)glycerol 3-phosphate <=> 3-(Imidazol-4-yl)-2-oxopropyl phosphate + H2O (R03457, EC 4.2.1.19). Catalysed by imidazoleglycerol-phosphate dehydratase: hisB (Q3V37_16025).
(7) 3-(Imidazol-4-yl)-2-oxopropyl phosphate <=> L-Histidinol phosphate. L-Histidinol phosphate + 2-Oxoglutarate <=> 3-(Imidazol-4-yl)-2-oxopropyl phosphate + L-Glutamate (R03243, EC 2.6.1.9). Catalysed by histidinol-phosphate aminotransferase: Q3V37_07930, hisC (Q3V37_08865), cobC (Q3V37_13035), Q3V37_16020.
(8) L-Histidinol phosphate => L-Histidinol. L-Histidinol phosphate + H2O <=> L-Histidinol + Orthophosphate (R03013, EC 3.1.3.15). Catalysed by histidinol-phosphatase: Q3V37_11620.
(9) L-Histidinol => L-Histidinal. L-Histidinol + NAD+ <=> L-Histidinal + NADH + H+ (R03012, EC 1.1.1.23). Catalysed by histidinol dehydrogenase: hisD (Q3V37_16015).
(10) L-Histidinal => L-Histidine. L-Histidinal + H2O + NAD+ <=> L-Histidine + NADH + H+ (R01163, EC 1.1.1.23). Catalysed by histidinol dehydrogenase: hisD.

[Ergothioneine biosynthesis, bacteria, histidine => ergothioneine (module M01062, partly present)]
(1) L-Glutamate + L-Cysteine => gamma-L-Glutamyl-L-cysteine. ATP + L-Glutamate + L-Cysteine <=> ADP + Orthophosphate + gamma-L-Glutamyl-L-cysteine (R00894, EC 6.3.2.2). Catalysed by glutamate---cysteine ligase: egtA (Q3V37_22430).
(2) New starting compound: L-Histidine => Hercynine. L-Histidine + 3 S-Adenosyl-L-methionine + H+ <=> Hercynine + 3 S-Adenosyl-L-homocysteine (R01169, EC 2.1.1.44). Catalysed by L-histidine Nalpha-methyltransferase: egtD (Q3V37_22415).
(3) gamma-L-Glutamyl-L-cysteine + Hercynine => gamma-L-Glutamyl-S-(hercyn-2-yl)-L-cysteine S-oxide. Hercynine + gamma-L-Glutamyl-L-cysteine + Oxygen <=> gamma-L-Glutamyl-S-(hercyn-2-yl)-L-cysteine S-oxide + H2O (R11013, EC 1.14.99.50). Catalysed by gamma-glutamyl hercynylcysteine S-oxide synthase: egtB (Q3V37_22425).
(4) gamma-L-Glutamyl-S-(hercyn-2-yl)-L-cysteine S-oxide => S-(Hercyn-2-yl)-L-cysteine S-oxide. gamma-L-Glutamyl-S-(hercyn-2-yl)-L-cysteine S-oxide + H2O <=> S-(Hercyn-2-yl)-L-cysteine S-oxide + L-Glutamate (R11021, EC 3.5.1.118). Catalysed by gamma-glutamyl hercynylcysteine S-oxide hydrolase: egtC (Q3V37_22420).
(5) S-(Hercyn-2-yl)-L-cysteine S-oxide => Ergothioneine. Reaction R11023.

[Histidine degradation, histidine => N-formiminoglutamate => glutamate (module M00045, partly present)]
(1) L-Histidine => Urocanate. L-Histidine <=> Urocanate + Ammonia (R01168, EC 4.3.1.3). Catalysed by histidine ammonia-lyase: hutH (Q3V37_01300).
(2) Urocanate => 4-Imidazolone-5-propanoate. 4-Imidazolone-5-propanoate <=> Urocanate + H2O (R02914, EC 4.2.1.49). Catalysed by urocanate hydratase: Q3V37_01280.
(3) 4-Imidazolone-5-propanoate => N-Formimino-L-glutamate. 4-Imidazolone-5-propanoate + H2O <=> N-Formimino-L-glutamate (R02288, EC 3.5.2.7). Catalysed by imidazolonepropionase: hutI (Q3V37_01295).
(4) N-Formimino-L-glutamate => N-Formyl-L-glutamate. Reaction R02286.
(5) N-Formyl-L-glutamate => L-Glutamate. Reaction R00525.

[Further reactions]
  Imidazole-4-acetaldehyde => Imidazole-4-acetate. Imidazole-4-acetaldehyde + NAD+ + H2O <=> Imidazole-4-acetate + NADH + H+ (R04065, EC 1.2.1.3). Catalysed by aldehyde dehydrogenase (NAD+): Q3V37_02975, Q3V37_23810, Q3V37_26955.

[Modules complete in this genome]
  Histidine biosynthesis, PRPP => histidine (M00026)
